Organism: Oryza barthii
Source: ObarthiiCyc enzyme list, placed on PMN pathways by enzyme name (computationally predicted pathway/genome database)

Reactions in order:
1. L-glutamate + glyoxylate <=> 2-oxoglutarate + glycine (EC 2.6.1.4)
   enzyme: glycine transaminase, encoded by OBART08G19560, OBART07G00640
2. glyoxylate + L-serine <=> glycine + hydroxypyruvate (EC 2.6.1.45)
   enzyme: serine-glyoxylate aminotransferase, encoded by OBART08G19560
3. L-threonine <=> glycine + acetaldehyde (EC 4.1.2.48, 4.1.2.5)
   enzyme: threonine aldolase, encoded by OBART04G18740
4. L-serine + a tetrahydrofolate <=> glycine + a 5,10-methylenetetrahydrofolate + H2O (EC 2.1.2.1)
   enzyme: 5,10-methylenetetrahydrofolate:glycine hydroxymethyltransferase, encoded by OBART11G12640, OBART03G33470, OBART12G09570, OBART05G17450, OBART01G38980

Genes (8): OBART08G19560, OBART07G00640, OBART04G18740, OBART11G12640, OBART03G33470, OBART12G09570, OBART05G17450, OBART01G38980

Pathway name: glycine biosynthesis

Identifier: GLYSYN2-PWY
Pathway class: Glycine Biosynthesis
Linked pathways: L-threonine -> L-threonine biosynthesis; L-serine -> L-serine biosynthesis I
Evidence in the reference record: computational

Summary (from the reference record of this pathway):
In plants, glycine can be generated from at least three routes. One involves serine hydroxymethyltransferase. Serine hydroxymethyltransferase catalyzes a reversible reaction, the interconversion of serine and glycine. The reaction equilibrium slightly favors glycine production. In leaves, during photorespiration when the high concentration of glycine is produced, the reaction is driven towards serine biosynthesis. In roots and other non-photorespiratory tissues, the enzyme more likely contributes to glycine biosynthesis. The Arabidopsis genome has at least five predicted serine hydroxymethyltransferase genes. Two of them have mitochondrial targeting signals, and the other three don't have any organelle targeting signals and probably cytosolic[PMID 10806255]. However, their molecular functions and in vivo roles remain to be characterized. Another route of glycine biosynthesis is via threonine aldolase, which converts threonine to glycine and acetaldehyde. There are two genes in Arabidopsis encoding functional threonine aldolase. Knock-out mutants of THA1 have a 50-fold buildup of threonine and a 50% decrease of glycine content in seedlings. Knock-out mutants of THA2 is lethal. The THA2 mutant can be rescued by overproduction of threonine deaminase, another route of threonine degradation, indicating that over-accumulation of threonine rather than the decrease of glycine causes the lethal phenotype. It also indicates that glycine production via the threonine aldolase route is not essential in Arabidopsis[PMID 17172352]. Glycine can also be produced from glyoxylate by glyoxylate aminotransferase. There are at least two distinct types of glyoxylate aminotransferase activities in plants. One has primarily serine:glyoxylate aminotransferase activity, the other exhibits primarily glutamate:glyoxylate aminotransferase activity. In Arabidopsis, a single gene, AGT1, encodes the former enzyme, whereas two genes AOAT1 (GGAT1) and AOAT2 (GGAT2) are responsible for the later enzyme activity. Mutations of AGT1 or AOAT1 indicate that both genes are important for photorespiration in the peroxisome[PMID 11309139, 12631323].
